FAD biosynthesis in Citreimonas salinaria

Class: Cofactor biosynthesis. Proteins placed by automatic annotation (unreviewed entries).

Sub-pathway: FAD from FMN
Step 1 of 1: FAD synthase (EC 2.7.7.2); riboflavin kinase (EC 2.7.1.26). Genes: SAMN05444340_10429 (A0A1H3HME7)
  FMN + ATP + H(+) = FAD + diphosphate [RHEA:17237]
  riboflavin + ATP = FMN + ADP + H(+) [RHEA:14357]
